Transferases: transferring alkyl or aryl groups, other than methyl groups (EC 2.5) in the metabolic network bigg_STM_v1_0 of Salmonella typhimurium (strain LT2 / SGSC1412 / ATCC 700720)

- Hydroxymethylbilane synthase (HMBS): 4 porphobilinogen + H2O => hydroxymethylbilane + 4 NH4(+) [cytoplasm]. Genes: hemC. EC 2.5.1.61
- 3-phosphoshikimate 1-carboxyvinyltransferase (PSCVT): 3-phosphoshikimate + phosphoenolpyruvate <=> 5-O-(1-carboxyvinyl)-3-phosphoshikimate + phosphate [cytoplasm]. Genes: aroA. EC 2.5.1.19
- Dihydropteroate synthase (DHPS2): 4-aminobenzoate + (7,8-dihydropterin-6-yl)methyl diphosphate => diphosphate + 7,8-dihydropteroate [cytoplasm]. Genes: folP. EC 2.5.1.15
- O-acetyl-L-serine sulfhydrylase (SLCYSS): thiosulfate + O-acetyl-L-serine => acetate + S-Sulfo-L-cysteine [cytoplasm]. Genes: cysM. EC 2.5.1.47
- Thiamine-phosphate diphosphorylase (TMPPP): 4-amino-2-methyl-5-(diphosphooxymethyl)pyrimidine + H(+) + 4-methyl-5-(2-phosphooxyethyl)-thiazole => diphosphate + thiamine phosphate [cytoplasm]. Genes: thiE. EC 2.5.1.3
- Spermidine synthase (SPMS): S-adenosyl 3-(methylsulfanyl)propylamine + putrescine => S-methyl-5'-thioadenosine + spermidine + H(+) [cytoplasm]. Genes: speE. EC 2.5.1.16
- Hydroxybenzoate octaprenyltransferase (HBZOPT): octaprenyl diphosphate + 4-hydroxybenzoate => diphosphate + 3-Octaprenyl-4-hydroxybenzoate + 3 H(+) [cytoplasm]. Genes: ubiA. EC 2.5.1.39
- Quinolinate synthase (QULNS): Iminoaspartate + dihydroxyacetone phosphate => quinolinate + phosphate + 2 H2O [cytoplasm]. Genes: nadA. EC 2.5.1.72
- O-succinylhomoserine lyase (L-cysteine) (SHSL1): L-cysteine + O-succinyl-L-homoserine => L,L-cystathionine + H(+) + succinate [cytoplasm]. Genes: metB or STM3624A. EC 2.5.1.48
- Heme O synthase (HEMEOS): farnesyl diphosphate + heme b + H2O => diphosphate + Fe(II)-heme o + H(+) [cytoplasm]. Genes: cyoE. EC 2.5.1.-
- Cob(I)alamin adenosyltransferase (CBLAT): adenosylcob(III)alamin + triphosphate <=> Cbl + ATP [cytoplasm]. Genes: btuR or eutT or pduO. EC 2.5.1.17, 2.5.1.154
- UDP-N-acetylglucosamine 1-carboxyvinyltransferase (UAGCVT): UDP-N-acetyl-alpha-D-glucosamine + phosphoenolpyruvate => UDP-N-acetyl-3-O-(1-carboxyvinyl)-alpha-D-glucosamine + phosphate [cytoplasm]. Genes: murA. EC 2.5.1.7
- 3-deoxy -D-manno-octulosonic -acid 8-phosphate synthase (KDOPS): aldehydo-D-ribose 5-phosphate + phosphoenolpyruvate + H2O => 3-deoxy-alpha-D-manno-2-octulosonate-8-phosphate + phosphate [cytoplasm]. Genes: kdsA. EC 2.5.1.55
- Methionine adenosyltransferase (METAT): ATP + L-methionine + H2O => diphosphate + S-adenosyl-L-methionine + phosphate [cytoplasm]. Genes: metK. EC 2.5.1.6
- Octaprenyl pyrophosphate synthase (OCTDPS): farnesyl diphosphate + 5 isopentenyl diphosphate => 5 diphosphate + octaprenyl diphosphate [cytoplasm]. Genes: ispB. EC 2.5.1.90
- Cobinamide adenyltransferase (CBIAT): adenosylcob(III)inamide + triphosphate <=> ATP + Cobinamide [cytoplasm]. Genes: btuR. EC 2.5.1.17
- Riboflavin synthase (RBFSa): 2-hydroxy-3-oxobutyl phosphate + 5-amino-6-(D-ribitylamino)uracil => 6,7-dimethyl-8-(1-D-ribityl)lumazine + 3 H(+) + phosphate + 2 H2O [cytoplasm]. Genes: ribE. EC 2.5.1.9
- Geranyltranstransferase (GRTT): (2E)-geranyl diphosphate + 3 H(+) + isopentenyl diphosphate => diphosphate + farnesyl diphosphate [cytoplasm]. Genes: ispA. EC 2.5.1.10, 2.5.1.1, 2.5.1.29
- Riboflavin synthase (RBFSb): 2 6,7-dimethyl-8-(1-D-ribityl)lumazine + H(+) => 5-amino-6-(D-ribitylamino)uracil + riboflavin [cytoplasm]. Genes: ribH. EC 2.5.1.9
- Undecaprenyl diphosphate synthase (UDCPDPS): farnesyl diphosphate + 8 isopentenyl diphosphate => 8 diphosphate + undecaprenyl diphosphate [cytoplasm]. Genes: uppS. EC 2.5.1.31
- 1,4-dihydroxy-2-naphthoate octaprenyltransferase (DHNAOT4): octaprenyl diphosphate + 1,4-dihydroxy-2-naphthoate => diphosphate + CO2 + 2 H(+) + 2-demethylmenaquinol-8 [cytoplasm]. Genes: menA. EC 2.5.1.74
- Cysteine synthase (CYSS): hydrogen sulfide + O-acetyl-L-serine => acetate + L-cysteine [cytoplasm]. Genes: cysK or cysM. EC 2.5.1.47
- 3-deoxy-D-arabino-heptulosonate 7-phosphate synthetase (DDPA): D-erythrose 4-phosphate + phosphoenolpyruvate + H2O => 7-phospho-2-dehydro-3-deoxy-D-arabino-heptonate + phosphate [cytoplasm]. Genes: aroF or aroH or aroG. EC 2.5.1.54
- Dimethylallyltranstransferase (DMATT): dimethylallyl diphosphate + isopentenyl diphosphate => (2E)-geranyl diphosphate + diphosphate [cytoplasm]. Genes: ispA. EC 2.5.1.10, 2.5.1.1, 2.5.1.29
